Steroid degradation - Mesobacillus subterraneus
KEGG pathway msut00984
Organism: Mesobacillus subterraneus (Prokaryotes > Bacteria > Bacilli > Mesobacillus)
The steps and any description are KEGG's general ones. This genome's genes are matched to them by orthology.
Class: Metabolism > Xenobiotics biodegradation and metabolism

## Reactions
- 3-[(3aS,4S,5R,7aS)-5-Hydroxy-7a-methyl-1-oxooctahydro-1H-inden-4-yl]-3-oxopropanoyl-CoA => Acetyl-CoA + (3aS,4S,5R,7aS)-5-Hydroxy-7a-methyl-1-oxooctahydro-1H-indene-4-carboxyl-CoA. 3-[(3aS,4S,5R,7aS)-5-Hydroxy-7a-methyl-1-oxooctahydro-1H-inden-4-yl]-3-oxopropanoyl-CoA + CoA <=> (3aS,4S,5R,7aS)-5-Hydroxy-7a-methyl-1-oxooctahydro-1H-indene-4-carboxyl-CoA + Acetyl-CoA (R13479, EC 2.3.1.16). Catalysed by acetyl-CoA acyltransferase: LC048_01400.
- 9-Carboxy-6-methyl-3,7-dioxononanoyl-CoA => Acetyl-CoA + 7-Carboxy-4-methyl-5-oxoheptanoyl-CoA. 9-Carboxy-6-methyl-3,7-dioxononanoyl-CoA + CoA <=> 7-Carboxy-4-methyl-5-oxoheptanoyl-CoA + Acetyl-CoA (R13483, EC 2.3.1.16). Catalysed by acetyl-CoA acyltransferase: LC048_01400.
- 3,24-Dioxocholest-4-en-26-oyl-CoA => Propanoyl-CoA + 3-Oxochol-4-en-24-oyl-CoA. 3,24-Dioxocholest-4-en-26-oyl-CoA + CoA <=> 3-Oxochol-4-en-24-oyl-CoA + Propanoyl-CoA (R13467, EC 2.3.1.16). Catalysed by acetyl-CoA acyltransferase: LC048_01400.
- 3,22-Dioxochol-4-en-24-oyl-CoA => Acetyl-CoA + 3-Oxopregnene-20-carboxyl-CoA. 3,22-Dioxochol-4-en-24-oyl-CoA + CoA <=> 3-Oxopregnene-20-carboxyl-CoA + Acetyl-CoA (R13471, EC 2.3.1.16). Catalysed by acetyl-CoA acyltransferase: LC048_01400.
